Polyamine metabolism > spermidine biosynthesis > S-adenosyl methionine decarboxylase
Calamus simplicifolius, MapMan bin assignment (PLAZA 5.0)

Identifier: 8.2.1
Parent bin: Polyamine metabolism > spermidine biosynthesis

Genes assigned to this bin (10):
CALSI_Maker00005786, CALSI_Maker00009113, CALSI_Maker00009644, CALSI_Maker00019587, CALSI_Maker00022992, CALSI_Maker00026907, CALSI_Maker00030156, CALSI_Maker00034924, CALSI_Maker00038611, CALSI_Maker00051235
